451644.16 (emmamglass/ProbioticsAndWomensHealth): Carotenoid biosynthesis
Organism: Mycolicibacterium senegalense
7 reactions and 3 genes.
The model file names no subsystems; reactions are grouped by the subsystem or pathway that their identifiers have in BiGG, VMH, KEGG or MetaCyc, so a group may be only a fragment of its pathway.
The model names genes by KEGG entries, such as noo:FE634_21990. These are probably homologs, not this organism's own genes.

1. Prephytoene-Diphosphate Synthase, EC 2.5.1.32, 2.5.1.99
   2 Geranylgeranyl diphosphate -> PPi + H+ + Prephytoene diphosphate  (cytosol)
   Genes: noo:FE634_21990

2. Prephytoene-Diphosphate Synthase, EC 2.5.1.32
   Prephytoene diphosphate <-> 15-cis-Phytoene + PPi + H+  (cytosol)
   Genes: noo:FE634_21990

3. PSase, EC 2.5.1.32
   Prephytoene diphosphate <-> Phytoene + PPi + H+  (cytosol)
   Genes: noo:FE634_21990

4. rxn07372
   gamma-Carotene -> Chlorobactene + 4 H+  (cytosol)
   Genes: syp:SYNPCC7002_A1248

5. rxn07647
   beta-Carotene -> beta-Isorenieratene + 4 H+  (cytosol)
   Genes: syp:SYNPCC7002_A1248

6. rxn07648
   beta-Isorenieratene -> 4 H+ + Isorenieratene  (cytosol)
   Genes: syp:SYNPCC7002_A1248

7. Zeaxanthin Glucosyltransferase, EC 2.4.1.276
   Zeaxanthin + 2 UDP-glucose <-> Zeaxanthin diglucoside + 2 UDP  (cytosol)
   Genes: sesp:BN6_45900